One subsystem of EMBL GEMs Thermoanaerobacter italicus Ab9, a genome-scale metabolic model of Thermoanaerobacter italicus Ab9: 46 reactions and 2 genes.
The model file names no subsystems; reactions are grouped by the subsystem or pathway that their identifiers have in BiGG, VMH, KEGG or MetaCyc, so a group may be only a fragment of its pathway.

reaction | equation | compartment | EC | gene rule | PMID
LalaDgluMdap (tripeptide) transport via diffusion (extracellular to periplasm) | L-alanine-D-glutamate-meso-2,6-diaminoheptanedioate [extracellular space] ⇌ L-alanine-D-glutamate-meso-2,6-diaminoheptanedioate [periplasm] | several | - | - | -
LalaDgluMdapDala (pentapeptide) transport via diffusion (extracellular to periplasm) | L-alanine-D-glutamate-meso-2,6-diaminoheptanedioate-D-alanine [extracellular space] ⇌ L-alanine-D-glutamate-meso-2,6-diaminoheptanedioate-D-alanine [periplasm] | several | - | - | -
N-Acetyl-D-glucosamine transport via diffusion (extracellular to periplasm) | N-Acetyl-D-glucosamine [extracellular space] ⇌ N-Acetyl-D-glucosamine [periplasm] | several | - | - | -
Acetate transport via diffusion (extracellular to periplasm) | Acetate [extracellular space] ⇌ Acetate [periplasm] | several | - | WP_012994668.1 | -
Adenine transport via diffusion (extracellular to periplasm) | Adenine [extracellular space] ⇌ Adenine [periplasm] | several | - | - | -
D-alanyl-D-alanine (DalaDala) transport via diffusion (extracellular to periplasm) | D-Alanyl-D-alanine [extracellular space] ⇌ D-Alanyl-D-alanine [periplasm] | several | - | - | -
GlcNAc-anhMurNAc transport via diffusion (extracellular to periplasm) | N-Acetyl-D-glucosamine(anhydrous)N-Acetylmuramic acid [extracellular space] ⇌ N-Acetyl-D-glucosamine(anhydrous)N-Acetylmuramic acid [periplasm] | several | - | - | -
Butyrate transport via diffusion (extracellular to periplasm) | Butyrate (n-C4:0) [extracellular space] ⇌ Butyrate (n-C4:0) [periplasm] | several | - | WP_012994668.1 | -
Calcium (Ca+2) transport via diffusion (extracellular to periplasm) | Calcium [extracellular space] ⇌ Calcium [periplasm] | several | 3.6.3.8 | WP_012994668.1 | -
Cadmium (Cd+2) transport via diffusion (extracellular to periplasm) | Cadmium [extracellular space] ⇌ Cadmium [periplasm] | several | - | WP_012994668.1 | -
Chloride (Cl-1) transport via diffusion (extracellular to periplasm) | Chloride [extracellular space] ⇌ Chloride [periplasm] | several | - | WP_012994668.1 | -
CO2 transport via diffusion (extracellular to periplasm) | CO2 [extracellular space] ⇌ CO2 [periplasm] | several | - | WP_012994668.1 | -
Cobalt (Co+2) transport via diffusion (extracellular to periplasm) | Co2+ [extracellular space] ⇌ Co2+ [periplasm] | several | - | WP_012994668.1 | -
L-carnitine transport via diffusion (extracellular to periplasm) | L-Carnitine [extracellular space] ⇌ L-Carnitine [periplasm] | several | - | - | -
Copper (Cu+2) transport via diffusion (extracellular to periplasm) | Cu2+ [extracellular space] ⇌ Cu2+ [periplasm] | several | - | WP_012994668.1 | -
Ethanol transport via diffusion (extracellular to periplasm) | Ethanol [extracellular space] ⇌ Ethanol [periplasm] | several | - | WP_012994668.1 | -
Iron (II) transport via diffusion (extracellular to periplasm) | Fe2+ [extracellular space] ⇌ Fe2+ [periplasm] | several | - | WP_012994668.1 | -
Iron (III) transport via diffusion (extracellular to periplasm) | Fe3+ [extracellular space] ⇌ Fe3+ [periplasm] | several | - | WP_012994668.1 | -
Formate transport via diffusion (extracellular to periplasm) | Formate [extracellular space] ⇌ Formate [periplasm] | several | - | WP_012994668.1 | -
Glycerophoglycerol transport via diffusion (extracellular to periplasm) | Glycerophosphoglycerol [extracellular space] ⇌ Glycerophosphoglycerol [periplasm] | several | - | - | -
D-glucuronat transport via diffusion (extracellular to periplasm) | D-Glucuronate [extracellular space] ⇌ D-Glucuronate [periplasm] | several | - | WP_012994668.1 | -
Glycerol transport via diffusion (extracellular to periplasm) | Glycerol [extracellular space] ⇌ Glycerol [periplasm] | several | - | WP_012994668.1 | -
H2O transport via diffusion (extracellular to periplasm) | H2O [extracellular space] ⇌ H2O [periplasm] | several | - | WP_012994668.1 or WP_012994768.1 (can also be spontaneous) | -
Hydrogen transport via diffusion (extracellular to periplasm) | H2 [extracellular space] ⇌ H2 [periplasm] | several | - | WP_012994668.1 | -
Proton transport via diffusion (extracellular to periplasm) | H+ [extracellular space] ⇌ H+ [periplasm] | several | - | WP_012994668.1 | -
Hypoxanthine transport via diffusion (extracellular to periplasm) | Hypoxanthine [extracellular space] ⇌ Hypoxanthine [periplasm] | several | - | WP_012994668.1 | -
L-isoleucine transport via diffusion (extracellular to periplasm) | L-Isoleucine [extracellular space] ⇌ L-Isoleucine [periplasm] | several | - | WP_012994668.1 | -
L-leucine transport via diffusion (extracellular to periplasm) | L-Leucine [extracellular space] ⇌ L-Leucine [periplasm] | several | - | WP_012994668.1 | -
2-O-alpha-mannosyl-D-glycerate transport via diffusion (extracellular to periplasm) | 2(alpha-D-Mannosyl)-D-glycerate [extracellular space] ⇌ 2(alpha-D-Mannosyl)-D-glycerate [periplasm] | several | - | - | -
Melibiose transport via diffusion (extracellular to periplasm) | Melibiose [extracellular space] ⇌ Melibiose [periplasm] | several | - | - | -
Methanol transport via diffusion (extracellular to periplasm) | Methanol [extracellular space] ⇌ Methanol [periplasm] | several | - | WP_012994668.1 | -
Magnesium (Mg+2) transport via diffusion (extracellular to periplasm) | Magnesium [extracellular space] ⇌ Magnesium [periplasm] | several | - | WP_012994668.1 | -
Manganese (Mn+2) transport via diffusion (extracellular to periplasm) | Mn2+ [extracellular space] ⇌ Mn2+ [periplasm] | several | - | WP_012994668.1 | -
Sodium transport via diffusion (extracellular to periplasm) | Sodium [extracellular space] ⇌ Sodium [periplasm] | several | - | WP_012994668.1 | -
Ammonia transport via diffusion (extracellular to periplasm) | Ammonium [extracellular space] ⇌ Ammonium [periplasm] | several | - | WP_012994668.1 (can also be spontaneous) | -
Nickel transport via diffusion (extracellular to periplasm) | Nickel [extracellular space] ⇌ Nickel [periplasm] | several | - | WP_012994668.1 | -
Nitrite transport via diffusion (extracellular to periplasm) | Nitrite [extracellular space] ⇌ Nitrite [periplasm] | several | - | WP_012994668.1 | -
Nitrate transport via diffusion (extracellular to periplasm) | Nitrate [extracellular space] ⇌ Nitrate [periplasm] | several | - | WP_012994668.1 | -
Phosphate transport via diffusion (extracellular to periplasm) | Phosphate [extracellular space] ⇌ Phosphate [periplasm] | several | - | WP_012994668.1 | -
Propionate transport via diffusion | Propionate (n-C3:0) [extracellular space] ⇌ Propionate (n-C3:0) [periplasm] | several | - | WP_012994668.1 | -
Pyruvate transport via diffusion (extracellular to periplasm) | Pyruvate [extracellular space] ⇌ Pyruvate [periplasm] | several | - | WP_012994668.1 | -
Raffinose transport transport via diffusion extracellular to periplasm | Raffinose [extracellular space] ⇌ Raffinose [periplasm] | several | - | - | -
Sulfate transport via diffusion (extracellular to periplasm) | Sulfate [extracellular space] ⇌ Sulfate [periplasm] | several | - | WP_012994668.1 | -
L-valine transport via diffusion (extracellular to periplasm) | L-Valine [extracellular space] ⇌ L-Valine [periplasm] | several | - | WP_012994668.1 | -
D-xylose transport via diffusion (extracellular to periplasm) | D-Xylose [extracellular space] ⇌ D-Xylose [periplasm] | several | - | - | -
Zinc (Zn+2) transport via diffusion (extracellular to periplasm) | Zinc [extracellular space] ⇌ Zinc [periplasm] | several | - | WP_012994668.1 | -

Genes: WP_012994668.1, WP_012994768.1

Subsystem: Transport, Outer Membrane Porin